Thiamine metabolism in Flavobacterium frigidarium
Subsystem of Flavobacterium_frigidarium_A3_bc50_testmultiplegenomes (TheMEMOLab/SalmonMicrobialGenomeAtlas_SMGA), a genome-scale metabolic model of Flavobacterium frigidarium. It holds 7 reactions and 6 genes.

- 5-amino-1-(5-phospho-D-ribosyl)imidazole + H2O + NAD+ -> 4-Amino-2-methyl-5-phosphomethylpyrimidine + 2 Formate + 3 H+ + NADH in the cytosol. 4-amino-2-methyl-5-phosphomethylpyrimidine synthetase, encoded by Flavobacterium_frigidarium_A3_bc50__testmultiplegenomes.RAST.CDS.3079.
- 4-Amino-2-methyl-5-phosphomethylpyrimidine + ATP -> 2-Methyl-4-amino-5-hydroxymethylpyrimidine diphosphate + ADP in the cytosol. phosphomethylpyrimidine kinase (EC 2.7.4.7), encoded by Flavobacterium_frigidarium_A3_bc50__testmultiplegenomes.RAST.CDS.3081.
- 2-Methyl-4-amino-5-hydroxymethylpyrimidine diphosphate + 4-Methyl-5-(2-phosphoethyl)-thiazole + H+ -> Diphosphate + Thiamin monophosphate in the cytosol. thiamine-phosphate diphosphorylase (EC 2.5.1.3), encoded by Flavobacterium_frigidarium_A3_bc50__testmultiplegenomes.RAST.CDS.3082 or Flavobacterium_frigidarium_A3_bc50__testmultiplegenomes.RAST.CDS.3080.
- ATP + Thiamin monophosphate -> ADP + Thiamine diphosphate in the cytosol. thiamine-phosphate kinase (EC 2.7.4.16), encoded by Flavobacterium_frigidarium_A3_bc50__testmultiplegenomes.RAST.CDS.3307.
- 5-amino-1-(5-phospho-D-ribosyl)imidazole + S-Adenosyl-L-methionine -> 4-Amino-2-methyl-5-phosphomethylpyrimidine + carbon monoxide + 5-Deoxyadenosine + Formate + 2 H+ + L-methionine in the cytosol. 4-amino-2-methyl-5-phosphomethylpyrimidine synthetase, encoded by Flavobacterium_frigidarium_A3_bc50__testmultiplegenomes.RAST.CDS.3079.
- 4-Amino-5-hydroxymethyl-2-methylpyrimidine + ATP -> 4-Amino-2-methyl-5-phosphomethylpyrimidine + ADP + H+ in the cytosol. hydroxymethylpyrimidine kinase (ATP) (EC 2.7.1.49), encoded by Flavobacterium_frigidarium_A3_bc50__testmultiplegenomes.RAST.CDS.3081.
- ATP + Thiamin -> AMP + H+ + Thiamine diphosphate in the cytosol. Thiamin Pyrophosphokinase (Ec 2.7.6.2), encoded by Flavobacterium_frigidarium_A3_bc50__testmultiplegenomes.RAST.CDS.2662.